XMP biosynthesis via de novo pathway in Sediminicurvatus halobius

Class: Purine metabolism. Proteins placed by automatic annotation (unreviewed entries).

Sub-pathway: XMP from IMP
Step 1 of 1: IMP dehydrogenase (EC 1.1.1.205). Genes: guaB (DEM34_06520, A0A2U2N453)
  IMP + NAD(+) + H2O = XMP + NADH + H(+) [RHEA:11708]
